UDP-alpha-D-glucuronate biosynthesis in Gracilibacillus orientalis

Class: Nucleotide-sugar biosynthesis. Proteins placed by automatic annotation (unreviewed entries).

Sub-pathway: UDP-alpha-D-glucuronate from UDP-alpha-D-glucose
Step 1 of 1: UDP-glucose 6-dehydrogenase (EC 1.1.1.22). Genes: SAMN04487943_10160 (A0A1I4GVU9)
  UDP-alpha-D-glucose + 2 NAD(+) + H2O = UDP-alpha-D-glucuronate + 2 NADH + 3 H(+) [RHEA:23596]
